A KEGG organism pathway
Organism: Bremerella sp. P1 (Prokaryotes > Bacteria > Planctomycetota > Bremerella)
Derived from the reference map by orthology, which does not show that the pathway is active here.

## Interactions and regulation (reference wiring, genes placed by orthology)
* Nitrogen is linked to PSR63_13535 [ptsN] (relation type not given).
* PSR63_13540 [ptsO] activates PSR63_13535 [ptsN] by phosphorylation.

## Genes
* ptsP (PSR63_12175): phosphoenolpyruvate--protein phosphotransferase [K08483; EC 2.7.3.9]
* ptsP (PSR63_13545): phosphoenolpyruvate--protein phosphotransferase [K08483; EC 2.7.3.9]
* ptsP (PSR63_18930): phosphoenolpyruvate--protein phosphotransferase [K08483; EC 2.7.3.9]
* PSR63_13540: HPr family phosphocarrier protein [K08485]
* PSR63_13535: PTS sugar transporter subunit IIA [K02806; EC 2.7.1.-]

This pathway is Phosphotransferase system (PTS) - Bremerella sp. P1.
KEGG pathway brem02060
Class: Environmental Information Processing > Membrane transport

The phosphoenolpyruvate (PEP)-dependent phosphotransferase system (PTS) is a major mechanism used by bacteria for uptake of carbohydrates, particularly hexoses, hexitols, and disaccharides, where the source of energy is from PEP. The PTS consists of two general components, enzyme I (EI) and histidine phosphocarrier protein (HPr), and of membrane-bound sugar specific permeases (enzymes II). Each enzyme II (EII) complex consists of one or two hydrophobic integral membrane domains (domains C and D) and two hydrophilic domains (domains A and B). EII complexes may exist as distinct proteins or as a single multidomain protein. The PTS catalyzes the uptake of carbohydrates and their conversion into their respective phosphoesters during transport. There are four successive phosphoryl transfers in the PTS. Initial autophosphorylation of EI, using PEP as a substrate, is followed by transfer of the phosphoryl group from EI to HPr. EIIA catalyzes the self-phosphoryl transfer from HPr after which the phosphoryl group is transferred to histidine or cysteine residues of EIIB. The sugar is transported through the membrane-bound EIIC and is phosphorylated by the appropriate sugar-specific EIIB.
